AGORA2 Corynebacterium ammoniagenes DSM 20306: Glycolysis/gluconeogenesis
Organism: Corynebacterium ammoniagenes DSM 20306
29 reactions and 34 genes.

1. alcohol dehydrogenase (ethanol) (ALCD2x), EC 1.1.1.1, 1.1.1.71
   Ethanol + Nicotinamide adenine dinucleotide ⇌ Acetaldehyde + proton + Nicotinamide adenine dinucleotide - reduced  (cytosol)
   Genes: (g.2775.peg.1613 or g.2775.peg.119) or (g.2775.peg.1613 or g.2775.peg.119)
   Rhea 25293; KEGG R00754; MetaNetX MNXR95725

2. Aldehyde Dehydrogenase (Acetaldehyde, NAD) (ALDD2x), EC 1.2.1.3, 1.2.1.5
   Acetaldehyde + Water + Nicotinamide adenine dinucleotide → Acetate + 2 proton + Nicotinamide adenine dinucleotide - reduced  (cytosol)
   Genes: g.2775.peg.708 or g.2775.peg.2281
   Rhea 25297; KEGG R00710; MetaNetX MNXR95749

3. Acetyl Coenzyme A Synthetase (ACS), EC 6.2.1.1
   Acetate + ATP + Coenzyme A → Acetyl-CoA + AMP + Diphosphate  (cytosol)
   Genes: g.2775.peg.1830
   Rhea 23179; KEGG R00235; MetaNetX MNXR95413

4. Thiamin diphosphate carboxylase (THMPPC)
   Acetaldehyde + Thiamine diphosphate ⇌ Hydroxy ethyl Thiamin diphosphate  (cytosol)
   Genes: g.2775.peg.643 or g.2775.peg.643
   MetaNetX MNXR73687

5. Enolase (ENO), EC 4.2.1.11
   D-Glycerate 2-phosphate ⇌ Water + Phosphoenolpyruvate  (cytosol)
   Genes: 649754.3.663_3.peg
   Rhea 10167; KEGG R00658; MetaNetX MNXR97932

6. Pyruvate Kinase (PYK), EC 2.7.1.40
   ADP + proton + Phosphoenolpyruvate → ATP + Pyruvate  (cytosol)
   Genes: 649754.3.95_36.peg
   Rhea 18160; KEGG R00200; MetaNetX MNXR103371

7. L-Lactate Dehydrogenase (LDH_L), EC 1.1.1.27
   L-lactate + Nicotinamide adenine dinucleotide ⇌ proton + Nicotinamide adenine dinucleotide - reduced + Pyruvate  (cytosol)
   Genes: (g.2775.peg.836 or g.2775.peg.2101) or (g.2775.peg.2101 or g.2775.peg.836)
   Rhea 23447; KEGG R00703; MetaNetX MNXR101040

8. fructose-1-phosphate kinase (FRUK), EC 2.7.1.56
   ATP + D-Fructose 1-phosphate → ADP + D-Fructose 1,6-bisphosphate + proton  (cytosol)
   Genes: 649754.3.peg.226
   MetaNetX MNXR2301

9. Fructose-Bisphosphate Aldolase (FBA), EC 4.1.2.13
   D-Fructose 1,6-bisphosphate ⇌ Dihydroxyacetone phosphate + Glyceraldehyde 3-phosphate  (cytosol)
   Genes: 649754.3.1444_5.peg or 649754.3.1768_4.peg
   Rhea 14732; KEGG R01068; MetaNetX MNXR99459

10. Triose-Phosphate Isomerase (TPI), EC 5.3.1.1
   Dihydroxyacetone phosphate ⇌ Glyceraldehyde 3-phosphate  (cytosol)
   Genes: 649754.3.434_45.peg
   KEGG R01015; MetaNetX MNXR104918

11. Glyceraldehyde-3-Phosphate Dehydrogenase (GAPD), EC 1.2.1.12, 1.2.1.59
   Glyceraldehyde 3-phosphate + Nicotinamide adenine dinucleotide + hydrogenphosphate ⇌ 3-Phospho-D-glyceroyl phosphate + proton + Nicotinamide adenine dinucleotide - reduced  (cytosol)
   Genes: 649754.3.436_11.peg
   Rhea 10303; KEGG R01061; MetaNetX MNXR100040

12. Acylphosphatase (ACYP), EC 3.6.1.7
   3-Phospho-D-glyceroyl phosphate + Water → 3-Phospho-D-glycerate + proton + hydrogenphosphate  (cytosol)
   Genes: g.2775.peg.462
   KEGG R01515; MetaNetX MNXR95410

13. Phosphoglycerate Kinase (PGK), EC 2.7.2.3
   3-Phospho-D-glycerate + ATP ⇌ 3-Phospho-D-glyceroyl phosphate + ADP  (cytosol)
   Genes: 649754.3.435_30.peg
   Rhea 14804; KEGG R01512; MetaNetX MNXR102538

14. Diphosphoglyceromutase (DPGM), EC 5.4.2.4
   3-Phospho-D-glyceroyl phosphate ⇌ 2,3-bisphosphonato-D-glycerate(5-) + proton  (cytosol)
   Genes: g.2775.peg.238
   MetaNetX MNXR97765

15. D-Glyceraldehyde-3-phosphate:NADP+ oxidoreductase(phosphorylating) (GAPD_NADP), EC 1.2.1.13, 1.2.1.59
   Glyceraldehyde 3-phosphate + Nicotinamide adenine dinucleotide phosphate + hydrogenphosphate ⇌ 3-Phospho-D-glyceroyl phosphate + proton + Nicotinamide adenine dinucleotide phosphate - reduced  (cytosol)
   Genes: 649754.3.681_15.peg
   MetaNetX MNXR50925

16. Phosphoglycerate Mutase (PGM), EC 5.4.2.1, 5.4.2.11, 5.4.2.12
   D-Glycerate 2-phosphate ⇌ 3-Phospho-D-glycerate  (cytosol)
   Genes: 649754.3.897_33.peg
   Rhea 15904; KEGG R01518; MetaNetX MNXR102547

17. Fructose-Bisphosphatase (FBP), EC 3.1.3.11
   D-Fructose 1,6-bisphosphate + Water → D-Fructose 6-phosphate + hydrogenphosphate  (cytosol)
   Genes: 649754.3.639_10.peg
   MetaNetX MNXR99465

18. beta-D-Glucose 6-phosphate ketol-isomerase (G6PI3), EC 5.3.1.9
   beta-D-glucose 6-phosphate ⇌ D-Fructose 6-phosphate  (cytosol)
   Genes: g.2775.peg.2168
   MetaNetX MNXR82946

19. Phosphofructokinase (PFK), EC 2.7.1.11
   ATP + D-Fructose 6-phosphate → ADP + D-Fructose 1,6-bisphosphate + proton  (cytosol)
   Genes: 649754.3.1926_22.peg
   MetaNetX MNXR102507

20. Glucose-6-Phosphate Isomerase (PGI), EC 5.3.1.9
   D-Glucose 6-phosphate ⇌ D-Fructose 6-phosphate  (cytosol)
   Genes: 649754.3.756_27.peg
   MetaNetX MNXR102535

21. glucose-1-phosphate adenylyltransferase (GLGC), EC 2.7.7.27
   ATP + D-Glucose 1-phosphate + proton → ADP alpha-D-glucoside(2-) + Diphosphate  (cytosol)
   Genes: unknown gene and g.2775.peg.279
   MetaNetX MNXR33815

22. Polyphosphate glucokinase (EC 2.7.1.63) (GLKKpppi)
   D-glucose + triphosphate(5-) → D-Glucose 6-phosphate + proton + Diphosphate  (cytosol)
   Genes: 649754.3.peg.253

23. alpha-D-Glucose 6-phosphate ketol-isomerase (G6PI), EC 5.3.1.9
   D-Glucose 6-phosphate ⇌ beta-D-glucose 6-phosphate  (cytosol)
   Genes: g.2775.peg.2168
   MetaNetX MNXR69084

24. Phosphoglucomutase (PGMT), EC 5.4.2.2, 5.4.2.5, 5.4.2.8
   D-Glucose 1-phosphate ⇌ D-Glucose 6-phosphate  (cytosol)
   Genes: g.2775.peg.811
   KEGG R08639; MetaNetX MNXR102548

25. Hexokinase (D-Glucose:ATP) (HEX1), EC 2.7.1.1, 2.7.1.2
   ATP + D-glucose → ADP + D-Glucose 6-phosphate + proton  (cytosol)
   Rhea 17828; KEGG R00299; MetaNetX MNXR100612

26. pyruvate dehydrogenase (dihydrolipoamide dehydrogenase) (PDHc), EC 1.8.1.4
   dihydrolipoamide + Nicotinamide adenine dinucleotide → proton + lipoamide + Nicotinamide adenine dinucleotide - reduced  (cytosol)
   Genes: (g.2775.peg.1639 or g.2775.peg.2132) or g.2775.peg.1202
   MetaNetX MNXR55548

27. Phosphoenolpyruvate Carboxykinase (GTP) (PEPCK), EC 4.1.1.32
   GTP + Oxaloacetate → Carbon dioxide + GDP + Phosphoenolpyruvate  (cytosol)
   Genes: 649754.3.1491_21.peg
   MetaNetX MNXR69652

28. Phosphofructokinase (PFK_2), EC 2.7.1.11
   ATP + D-Tagatose 6-phosphate → ADP + proton + D-Tagatose 1,6-biphosphate  (cytosol)
   Genes: (unknown gene and g.2775.peg.1786) or g.2775.peg.1329 or g.2775.peg.1531
   MetaNetX MNXR4173

29. D-Glyceraldehyde:NAD+ Oxidoreductase Ec:1.2.1.3 (r0392)
   D-Glyceraldehyde + Water + Nicotinamide adenine dinucleotide ⇌ D-glycerate + 2 proton + Nicotinamide adenine dinucleotide - reduced  (cytosol)
   Genes: g.2775.peg.2281 or g.2775.peg.708
   MetaNetX MNXR2740